A KEGG organism pathway
Organism: Pectobacterium carotovorum subsp. carotovorum PCC21 (Prokaryotes > Bacteria > Enterobacteria > Pectobacterium)
Projected from a reference pathway through KEGG orthologs, so not all of it need apply to this organism.

Genes:
* PCC21_020260: glyceraldehyde-3-phosphate dehydrogenase [K00134; EC 1.2.1.12]

Name of this pathway: Pathogenic Escherichia coli infection - Pectobacterium carotovorum subsp. carotovorum PCC21
KEGG pathway pcc05130
Class: Human Diseases > Infectious disease: bacterial
